folate transformations II in Hypericibacter adhaerens
Subsystem of Hypericibacter-adhaerens (paromita98/RECONSTRUCTION-OF-GENOME-SCALE-METABOLIC-MODEL), a genome-scale metabolic model of Hypericibacter adhaerens. It holds 12 reactions and 4 genes.

1. 5,10-methylenetetrahydrofolate:NADP+ oxidoreductase (rxn00907_c0), EC 1.5.1.5
   NADP + 5-10-Methylenetetrahydrofolate <-> NADPH + 5-10-Methenyltetrahydrofolate  (cytosol)
   Genes: NZ_CP042582_1_5451772_5452635
   KEGG R01220; MetaNetX MNXR101749

2. 5,10-Methenyltetrahydrofolate 5-hydrolase(decyclizing) (rxn01211_c0), EC 3.5.4.9
   H2O + 5-10-Methenyltetrahydrofolate <-> H+ + 10-Formyltetrahydrofolate  (cytosol)
   Genes: NZ_CP042582_1_5451775_5452665
   KEGG R01655; MetaNetX MNXR101748

3. 5-methyltetrahydropteroyltri-L-glutamate:L-selenohomocysteine Se-methyltransferase (rxn16206_c0), EC 2.1.1.14
   5-Methyltetrahydropteroyltri-L-glutamate + Selenohomocysteine <-> Tetrahydropteroyltri-L-glutamate + Selenomethionine  (cytosol)

4. 5,6,7,8-Tetrahydrofolate:NAD+ oxidoreductase (rxn00684_c0), EC 1.5.1.3, 1.5.1.4
   NAD + Tetrahydrofolate <-> H+ + NADH + Dihydrofolate  (cytosol)
   KEGG R00936; MetaNetX MNXR97402

5. 5,6,7,8-Tetrahydrofolate:NADP+ oxidoreductase (rxn00686_c0), EC 1.5.1.3, 1.5.1.4
   NADP + Tetrahydrofolate <-> H+ + NADPH + Dihydrofolate  (cytosol)
   KEGG R00939; MetaNetX MNXR97401

6. Dihydrofolate:NAD+ oxidoreductase (rxn01601_c0), EC 1.5.1.3, 1.5.1.4
   NAD + Dihydrofolate <-> H+ + NADH + Folate  (cytosol)
   KEGG R02235; MetaNetX MNXR97399

7. Dihydrofolate:NADP+ oxidoreductase (rxn01602_c0), EC 1.5.1.3, 1.5.1.4
   H+ + NADPH + Folate -> NADP + Dihydrofolate  (cytosol)
   KEGG R02236; MetaNetX MNXR97400

8. 5,6,7,8-tetrahydrofolate:NADP+ oxidoreductase (rxn12649_c0), EC 1.5.1.3, 1.5.1.4
   2 H+ + 2 NADPH + Folate -> 2 NADP + Tetrahydrofolate  (cytosol)
   KEGG R00940; MetaNetX MNXR104810

9. Formate:tetrahydrofolate ligase (ADP-forming) (rxn00690_c0), EC 6.3.4.3
   ATP + Formate + Tetrahydrofolate -> Phosphate + ADP + 10-Formyltetrahydrofolate  (cytosol)
   Genes: NZ_CP042582_1_1989591_1991252
   KEGG R00943; MetaNetX MNXR99672

10. 5,10-Methylenetetrahydrofolate:glycine hydroxymethyltransferase (rxn00692_c0), EC 2.1.2.1
   H2O + Glycine + 5-10-Methylenetetrahydrofolate <-> L-Serine + Tetrahydrofolate  (cytosol)
   Genes: NZ_CP042582_1_3033557_3032289
   KEGG R00945; MetaNetX MNXR100142

11. 5,10-methylenetetrahydromethanopterin:glycine hydroxymethyltransferase (rxn15964_c0), EC 2.1.2.1
   L-Serine + H4MPT -> H2O + Glycine + 5,10-Methylenetetrahydromethanopterin  (cytosol)
   Genes: NZ_CP042582_1_3033557_3032289 Closed in the default model.

12. 5,6,7,8-Tetrahydrofolate:NAD+ oxidoreductase (rxn14120_c0), EC 1.5.1.3, 1.5.1.4
   2 H+ + 2 NADH + Folate -> 2 NAD + Tetrahydrofolate  (cytosol)
   KEGG R00937; MetaNetX MNXR104809

Genes: NZ_CP042582_1_1989591_1991252, NZ_CP042582_1_3033557_3032289, NZ_CP042582_1_5451772_5452635, NZ_CP042582_1_5451775_5452665